A KEGG organism pathway
Organism: Telmatocola sphagniphila (Prokaryotes > Bacteria > Planctomycetota > Telmatocola)
Genes are placed on KEGG's reference pathway by orthology. The organism may not use every step.

Reaction sequence 1:
1. L-Aspartate => 4-Phospho-L-aspartate. ATP + L-Aspartate <=> ADP + 4-Phospho-L-aspartate (R00480, EC 2.7.2.4). Catalysed by aspartate kinase: KIH39_11820.
2. 4-Phospho-L-aspartate => L-Aspartate 4-semialdehyde. L-Aspartate 4-semialdehyde + Orthophosphate + NADP+ <=> 4-Phospho-L-aspartate + NADPH + H+ (R02291, EC 1.2.1.11). Catalysed by aspartate-semialdehyde dehydrogenase: KIH39_17670.
3. L-Aspartate 4-semialdehyde => (2S,4S)-4-Hydroxy-2,3,4,5-tetrahydrodipicolinate. L-Aspartate 4-semialdehyde + Pyruvate <=> (2S,4S)-4-Hydroxy-2,3,4,5-tetrahydrodipicolinate + H2O (R10147, EC 4.3.3.7). Catalysed by 4-hydroxy-tetrahydrodipicolinate synthase: dapA (KIH39_13390).
4. (2S,4S)-4-Hydroxy-2,3,4,5-tetrahydrodipicolinate => 2,3,4,5-Tetrahydrodipicolinate. 2,3,4,5-Tetrahydrodipicolinate + NAD+ + H2O <=> (2S,4S)-4-Hydroxy-2,3,4,5-tetrahydrodipicolinate + NADH + H+ (R04198, EC 1.17.1.8). Catalysed by 4-hydroxy-tetrahydrodipicolinate reductase: dapB (KIH39_06775). Alternatively: 2,3,4,5-Tetrahydrodipicolinate + NADP+ + H2O <=> (2S,4S)-4-Hydroxy-2,3,4,5-tetrahydrodipicolinate + NADPH + H+ (R04199, EC 1.17.1.8). Catalysed by 4-hydroxy-tetrahydrodipicolinate reductase: dapB.
5. 2,3,4,5-Tetrahydrodipicolinate <=> LL-2,6-Diaminoheptanedioate. LL-2,6-Diaminoheptanedioate + 2-Oxoglutarate <=> 2,3,4,5-Tetrahydrodipicolinate + L-Glutamate + H2O (R07613, EC 2.6.1.83). Catalysed by LL-diaminopimelate aminotransferase: KIH39_07050.
6. LL-2,6-Diaminoheptanedioate <=> meso-2,6-Diaminoheptanedioate (R02735, EC 5.1.1.7). Catalysed by diaminopimelate epimerase: KIH39_05345.
7. meso-2,6-Diaminoheptanedioate => L-Lysine. meso-2,6-Diaminoheptanedioate <=> L-Lysine + CO2 (R00451, EC 4.1.1.20). Catalysed by diaminopimelate decarboxylase: lysA (KIH39_07270).

Further reactions:
- 2-Oxoadipate <=> L-2-Aminoadipate. L-2-Aminoadipate + 2-Oxoglutarate <=> 2-Oxoadipate + L-Glutamate (R01939, EC 2.6.1.39). Catalysed by 2-aminoadipate transaminase: KIH39_10870.
- 2,3,4,5-Tetrahydrodipicolinate => N-Acetyl-L-2-amino-6-oxopimelate. 2,3,4,5-Tetrahydrodipicolinate + Acetyl-CoA + H2O <=> N-Acetyl-L-2-amino-6-oxopimelate + CoA (R04364, EC 2.3.1.89). Catalysed by tetrahydrodipicolinate N-acetyltransferase: KIH39_07755.
- N-Succinyl-2-L-amino-6-oxoheptanedioate <=> N-Succinyl-LL-2,6-diaminoheptanedioate. N-Succinyl-LL-2,6-diaminoheptanedioate + 2-Oxoglutarate <=> N-Succinyl-2-L-amino-6-oxoheptanedioate + L-Glutamate (R04475, EC 2.6.1.17). Catalysed by acetylornithine/N-succinyldiaminopimelate aminotransferase: KIH39_12380.
- L-Homoserine <=> L-Aspartate 4-semialdehyde. L-Homoserine + NAD+ <=> L-Aspartate 4-semialdehyde + NADH + H+ (R01773, EC 1.1.1.3). Catalysed by homoserine dehydrogenase: KIH39_19865.
- L-Homoserine <=> L-Aspartate 4-semialdehyde. L-Homoserine + NADP+ <=> L-Aspartate 4-semialdehyde + NADPH + H+ (R01775, EC 1.1.1.3). Catalysed by homoserine dehydrogenase: KIH39_19865.

Compounds on the reference map, across all species:
Acetyl-CoA; 2-Oxoglutarate; L-Lysine; L-Aspartate; L-Homoserine; 2-Oxoadipate; L-Aspartate 4-semialdehyde; N6-(L-1,3-Dicarboxypropyl)-L-lysine; LL-2,6-Diaminoheptanedioate; meso-2,6-Diaminoheptanedioate; L-2-Aminoadipate; (R)-2-Hydroxybutane-1,2,4-tricarboxylate; 4-Phospho-L-aspartate; L-2-Amino-6-oxoheptanedioate; 2,3,4,5-Tetrahydrodipicolinate; (Z)-But-1-ene-1,2,4-tricarboxylate; L-2-Aminoadipate 6-semialdehyde; N6-Acetyl-LL-2,6-diaminoheptanedioate; N-Succinyl-LL-2,6-diaminoheptanedioate; N-Succinyl-2-L-amino-6-oxoheptanedioate; UDP-N-acetylmuramoyl-L-alanyl-gamma-D-glutamyl-meso-2,6-diaminopimelate; UDP-N-acetylmuramoyl-L-alanyl-D-glutamyl-6-carboxy-L-lysyl-D-alanyl-D-alanine; alpha-Aminoadipoyl-S-acyl enzyme; N-Acetyl-L-2-amino-6-oxopimelate; L-2-Aminoadipate adenylate; Homoisocitrate; L-Pyrrolysine; LysW-gamma-L-alpha-aminoadipate; LysW-gamma-L-alpha-aminoadipyl 6-phosphate; LysW-gamma-L-alpha-aminoadipate 6-semialdehyde; LysW-gamma-L-lysine; (2S,4S)-4-Hydroxy-2,3,4,5-tetrahydrodipicolinate; (2R,3R)-3-Methylornithine; (2R,3R)-3-Methylornithinyl-N6-lysine; (2R,3R)-3-Methylglutamyl-5-semialdehyde-N6-lysine

Name of this pathway: Lysine biosynthesis - Telmatocola sphagniphila
KEGG pathway tsph00300
Class: Metabolism > Amino acid metabolism

Modules complete in this genome:
- Lysine biosynthesis, DAP aminotransferase pathway, aspartate => lysine (M00527)

Related pathways:
- Glycolysis / Gluconeogenesis; Citrate cycle (TCA cycle); Alanine, aspartate and glutamate metabolism; Glycine, serine and threonine metabolism; Lysine degradation; Peptidoglycan biosynthesis; Pyruvate metabolism
